Organism: Rattus norvegicus (translated from human by orthology)
Evidence: text mining, prediction, high-throughput screens or automatic expansion of pathway diagrams; not curated as such by hand

Text-mined or predicted regulation:
Transcription factors without a cited paper, each regulates transcription of [this gene product]: A0A8I5ZMQ8 [ARACNe-GTEx, PAZAR, DoRothEA confidence D]; A6HTZ6, Atf3, Max, Nfe2, Usf2 [ENCODE-proximal]; A6IHU9, E2f4, Ets1, Fos, Foxa1, Mitf, Spi1, Tfap2c [PAZAR, DoRothEA confidence D]

Target: Slc35a5
Identifier: A0A8I6AIR5